# Enzyme classification > EC_3 hydrolases

Organism: Marchantia polymorpha
Source: MapMan bin assignment (MapMan store resource 538)

Enzyme classification > EC_3 hydrolases > EC_3.1 hydrolase acting on ester bond (14):
- mapoly0103s0004
- mapoly0054s0029
- mapoly0154s0008
- mapoly0126s0026
- mapoly0043s0145
- mapoly0066s0105
- mapoly0007s0214
- mapoly0020s0136
- mapoly4085s0001
- mapoly0028s0079
- mapoly0019s0083
- mapoly0110s0033
- mapoly0191s0011
- mapoly0353s0001

Enzyme classification > EC_3 hydrolases > EC_3.2 glycosylase (54):
mapoly0042s0077, mapoly0009s0004, mapoly0026s0147, mapoly0082s0063, mapoly0042s0094, mapoly0009s0002, mapoly0026s0144, mapoly0633s0002, mapoly0088s0025, mapoly0054s0095, mapoly0102s0003, mapoly0160s0006, mapoly0074s0006, mapoly0042s0095, mapoly0010s0119, mapoly0066s0004, mapoly1717s0001, mapoly0056s0050, mapoly0051s0021, mapoly0208s0003, mapoly0042s0097, mapoly0104s0030, mapoly0135s0001, mapoly0014s0035, mapoly0026s0146,
mapoly0059s0025, mapoly0074s0005, mapoly0030s0076, mapoly0182s0005, mapoly0044s0023, mapoly0050s0050, mapoly0149s0034, mapoly0034s0073, mapoly0112s0010, mapoly0033s0034, mapoly0009s0072, mapoly0206s0004, mapoly0016s0036, mapoly0009s0003, mapoly0026s0149, mapoly0160s0009, mapoly0214s0014, mapoly0037s0106, mapoly0060s0055, mapoly0064s0040, mapoly0557s0001, mapoly0070s0086, mapoly0027s0094, mapoly0015s0161, mapoly0081s0081,
mapoly0042s0006, mapoly0214s0013, mapoly0031s0056, mapoly0037s0124

Enzyme classification > EC_3 hydrolases > EC_3.4 hydrolase acting on peptide bond (peptidase) (17):
- mapoly0003s0306
- mapoly0157s0029
- mapoly0021s0045
- mapoly0068s0007
- mapoly0001s0023
- mapoly0009s0117
- mapoly0076s0091
- mapoly0070s0091
- mapoly0070s0090
- mapoly0104s0015
- mapoly0005s0284
- mapoly0070s0014
- mapoly0170s0029
- mapoly0068s0044
- mapoly0043s0091
- mapoly0066s0088
- mapoly0111s0036

Enzyme classification > EC_3 hydrolases > EC_3.5 hydrolase acting on carbon-nitrogen bond, other than peptide bond (4):
mapoly0016s0174, mapoly0023s0037, mapoly0073s0071, mapoly0073s0072

Enzyme classification > EC_3 hydrolases > EC_3.6 hydrolase acting on acid anhydride (11):
mapoly0002s0232, mapoly0005s0253, mapoly0006s0087, mapoly0013s0202, mapoly0019s0154, mapoly0026s0018, mapoly0043s0121, mapoly0066s0117, mapoly0103s0044, mapoly0107s0014, mapoly0153s0032

Identifier: 50.3
Parent bin: Enzyme classification
Child terms with annotated genes: Enzyme classification > EC_3 hydrolases > EC_3.1 hydrolase acting on ester bond (14); Enzyme classification > EC_3 hydrolases > EC_3.2 glycosylase (54); Enzyme classification > EC_3 hydrolases > EC_3.4 hydrolase acting on peptide bond (peptidase) (17); Enzyme classification > EC_3 hydrolases > EC_3.5 hydrolase acting on carbon-nitrogen bond, other than peptide bond (4); Enzyme classification > EC_3 hydrolases > EC_3.6 hydrolase acting on acid anhydride (11)
